A KEGG organism pathway
Organism: Nilaparvata lugens (brown planthopper) (Eukaryotes > Animals > Insects > other Insecta)
Genes are placed on KEGG's reference pathway by orthology. The organism may not use every step.

Reaction sequence 1:
Step 1: (6Z,9Z,12Z,15Z,18Z,21Z)-Tetracosahexaenoyl-CoA => (2E,6Z,9Z,12Z,15Z,18Z,21Z)-Tetracosaheptaenoyl-CoA. (6Z,9Z,12Z,15Z,18Z,21Z)-Tetracosahexaenoyl-CoA + Oxygen <=> (2E,6Z,9Z,12Z,15Z,18Z,21Z)-Tetracosaheptaenoyl-CoA + Hydrogen peroxide (R07934, EC 1.3.3.6). Catalysed by acyl-CoA oxidase: ACOX1 (111064091), 120355182, 111047242, 111047257.
Step 2: (2E,6Z,9Z,12Z,15Z,18Z,21Z)-Tetracosaheptaenoyl-CoA => (3R,6Z,9Z,12Z,15Z,18Z,21Z)-3-Hydroxytetracosahexaenoyl-CoA. (3R,6Z,9Z,12Z,15Z,18Z,21Z)-3-Hydroxytetracosahexaenoyl-CoA <=> (2E,6Z,9Z,12Z,15Z,18Z,21Z)-Tetracosaheptaenoyl-CoA + H2O (R07935, EC 4.2.1.119). Catalysed by (3R)-3-hydroxyacyl-CoA dehydrogenase / 3a,7a,12a-trihydroxy-5b-cholest-24-enoyl-CoA hydratase / enoyl-CoA hydratase 2: Mfe2 (111057072).
Step 3: (3R,6Z,9Z,12Z,15Z,18Z,21Z)-3-Hydroxytetracosahexaenoyl-CoA => (6Z,9Z,12Z,15Z,18Z,21Z)-3-Oxotetracosahexaenoyl-CoA. (3R,6Z,9Z,12Z,15Z,18Z,21Z)-3-Hydroxytetracosahexaenoyl-CoA + NAD+ <=> (6Z,9Z,12Z,15Z,18Z,21Z)-3-Oxotetracosahexaenoyl-CoA + NADH + H+ (R07936, EC 1.1.1.-). Catalysed by (3R)-3-hydroxyacyl-CoA dehydrogenase / 3a,7a,12a-trihydroxy-5b-cholest-24-enoyl-CoA hydratase / enoyl-CoA hydratase 2: Mfe2.
Step 4: (6Z,9Z,12Z,15Z,18Z,21Z)-3-Oxotetracosahexaenoyl-CoA => (4Z,7Z,10Z,13Z,16Z,19Z)-Docosahexaenoyl-CoA. (4Z,7Z,10Z,13Z,16Z,19Z)-Docosahexaenoyl-CoA + Acetyl-CoA <=> CoA + (6Z,9Z,12Z,15Z,18Z,21Z)-3-Oxotetracosahexaenoyl-CoA (R07937, EC 2.3.1.176). Catalysed by sterol carrier protein 2: ScpX (111061979), 111044377.
Step 5: New starting compound: (6Z,9Z,12Z,15Z,18Z)-Tetracosapentaenoyl-CoA => (2E,6Z,9Z,12Z,15Z,18Z)-Tetracosahexaenoyl-CoA. (6Z,9Z,12Z,15Z,18Z)-Tetracosapentaenoyl-CoA + Oxygen <=> (2E,6Z,9Z,12Z,15Z,18Z)-Tetracosahexaenoyl-CoA + Hydrogen peroxide (R07950, EC 1.3.3.6). Catalysed by acyl-CoA oxidase: ACOX1, 120355182, 111047242, 111047257.
Step 6: (2E,6Z,9Z,12Z,15Z,18Z)-Tetracosahexaenoyl-CoA => (3R,6Z,9Z,12Z,15Z,18Z)-3-Hydroxytetracosapentaenoyl-CoA. (3R,6Z,9Z,12Z,15Z,18Z)-3-Hydroxytetracosapentaenoyl-CoA <=> (2E,6Z,9Z,12Z,15Z,18Z)-Tetracosahexaenoyl-CoA + H2O (R07951, EC 4.2.1.119). Catalysed by (3R)-3-hydroxyacyl-CoA dehydrogenase / 3a,7a,12a-trihydroxy-5b-cholest-24-enoyl-CoA hydratase / enoyl-CoA hydratase 2: Mfe2.
Step 7: (3R,6Z,9Z,12Z,15Z,18Z)-3-Hydroxytetracosapentaenoyl-CoA => (6Z,9Z,12Z,15Z,18Z)-3-Oxotetracosapentaenoyl-CoA. (3R,6Z,9Z,12Z,15Z,18Z)-3-Hydroxytetracosapentaenoyl-CoA + NAD+ <=> (6Z,9Z,12Z,15Z,18Z)-3-Oxotetracosapentaenoyl-CoA + NADH + H+ (R07952, EC 1.1.1.-). Catalysed by (3R)-3-hydroxyacyl-CoA dehydrogenase / 3a,7a,12a-trihydroxy-5b-cholest-24-enoyl-CoA hydratase / enoyl-CoA hydratase 2: Mfe2.
Step 8: (6Z,9Z,12Z,15Z,18Z)-3-Oxotetracosapentaenoyl-CoA => (4Z,7Z,10Z,13Z,16Z)-Docosapentaenoyl-CoA. (4Z,7Z,10Z,13Z,16Z)-Docosapentaenoyl-CoA + Acetyl-CoA <=> CoA + (6Z,9Z,12Z,15Z,18Z)-3-Oxotetracosapentaenoyl-CoA (R07953, EC 2.3.1.176). Catalysed by sterol carrier protein 2: ScpX, 111044377.

Further reactions:
* Palmitoyl-CoA => 3-Oxostearoyl-CoA + CO2 + CoA. Malonyl-CoA + Palmitoyl-CoA <=> 3-Oxostearoyl-CoA + CoA + CO2 (R07758, EC 2.3.1.199). Catalysed by elongation of very long chain fatty acids protein 6: Baldspot (111058289).
* 3-Oxostearoyl-CoA + NADPH + H+ => NADP+ + 3-Hydroxyoctadecanoyl-CoA. 3-Oxostearoyl-CoA + NADPH + H+ <=> 3-Hydroxyoctadecanoyl-CoA + NADP+ (R07759, EC 1.1.1.330). Catalysed by 17beta-estradiol 17-dehydrogenase / very-long-chain 3-oxoacyl-CoA reductase: 111060464, 120355561, 111046085, 111056263, 111046826.
* 3-Hydroxyoctadecanoyl-CoA => (2E)-Octadecenoyl-CoA. 3-Hydroxyoctadecanoyl-CoA <=> (2E)-Octadecenoyl-CoA + H2O (R07760, EC 4.2.1.134). Catalysed by very-long-chain (3R)-3-hydroxyacyl-CoA dehydratase: Hacd1 (111055939), Hacd2 (111060208).
* NADPH + H+ + (2E)-Octadecenoyl-CoA => Stearoyl-CoA. (2E)-Octadecenoyl-CoA + NADPH + H+ <=> Stearoyl-CoA + NADP+ (R07761, EC 1.3.1.93). Catalysed by very-long-chain enoyl-CoA reductase: 120349590, 111045413.
* Stearoyl-CoA => Oleoyl-CoA. Stearoyl-CoA + 2 Ferrocytochrome b5 + Oxygen + 2 H+ <=> Oleoyl-CoA + 2 Ferricytochrome b5 + 2 H2O (R02222, EC 1.14.19.1). Catalysed by stearoyl-CoA desaturase (Delta-9 desaturase): 111050231, 120350783, 111043589, 111054946, 111045556, 111045579, 111045580, 111045751, 111060271.
* Palmitoyl-CoA => Palmitoleoyl-CoA. Palmitoyl-CoA + 2 Ferrocytochrome b5 + Oxygen + 2 H+ <=> Palmitoleoyl-CoA + 2 Ferricytochrome b5 + 2 H2O (R12173, EC 1.14.19.1). Catalysed by stearoyl-CoA desaturase (Delta-9 desaturase): 111050231, 120350783, 111043589, 111054946, 111045556, 111045579, 111045580, 111045751, 111060271.

Other genes on the map:
* 111060917: elongation of very long chain fatty acids protein 4 [K10249; EC 2.3.1.199]
* 111053931: elongation of very long chain fatty acids protein 4 isoform X1 [K10249; EC 2.3.1.199]
* 111044453: elongation of very long chain fatty acids protein [K10249; EC 2.3.1.199]
* 111054984: elongation of very long chain fatty acids protein 7 [K10249; EC 2.3.1.199]
* 111056778: elongation of very long chain fatty acids protein 7-like [K10249; EC 2.3.1.199]
* 111060032: elongation of very long chain fatty acids protein 4 [K10249; EC 2.3.1.199]
* 111061949: elongation of very long chain fatty acids protein AAEL008004 isoform X1 [K10250; EC 2.3.1.199]
* 111043687: elongation of very long chain fatty acids protein AAEL008004 [K10250; EC 2.3.1.199]
* 120353832: elongation of very long chain fatty acids protein AAEL008004-like [K10250; EC 2.3.1.199]
* 111054749: elongation of very long chain fatty acids protein AAEL008004 isoform X1 [K10250; EC 2.3.1.199]
* 111045617: elongation of very long chain fatty acids protein AAEL008004 isoform X2 [K10250; EC 2.3.1.199]
* 111048769: elongation of very long chain fatty acids protein 7 [K10250; EC 2.3.1.199]
* 111058755: elongation of very long chain fatty acids protein AAEL008004-like [K10250; EC 2.3.1.199]
* 111049563: elongation of very long chain fatty acids protein 7 [K10250; EC 2.3.1.199]

The pathway described above: Biosynthesis of unsaturated fatty acids - Nilaparvata lugens (brown planthopper)
KEGG pathway nlu01040
Class: Metabolism > Lipid metabolism

Modules complete in this genome:
* Fatty acid elongation in endoplasmic reticulum (M00415)
* beta-Oxidation, peroxisome, VLCFA (M00861)
